Fe-Mo cofactor biosynthesis in Treponema bryantii

Class: Cofactor biosynthesis. Proteins placed by automatic annotation (unreviewed entries).

Other members. Genes: SAMN04487977_10396 (A0A1H9EB83), SAMN04487977_10611 (A0A1H9H1Q2), SAMN04487977_1072 (A0A1H9HGY2), SAMN04487775_101393 (A0A1I3I8C5)
